Chromatin organisation > nucleosome remodeling > SWI/SNF chromatin remodeling complexes > plant-specific components > component G2481-1
Panicum hallii, MapMan bin assignment (PLAZA 5.0)

Identifier: 12.4.1.3.2
Parent bin: Chromatin organisation > nucleosome remodeling > SWI/SNF chromatin remodeling complexes > plant-specific components

Genes assigned to this bin (1):
- Pahal.9G386600
